AGORA2 Staphylococcus lugdunensis ACS 027 V Sch2: Pyruvate metabolism
Organism: Staphylococcus lugdunensis ACS 027 V Sch2
28 reactions and 42 genes.

reaction | equation | compartment | EC | gene rule | PMID
aldehyde dehydrogenase (aminoacetaldehyde, nad[c]) | Aminoacetaldehyde + Water + Nicotinamide adenine dinucleotide <=> Glycine + 2 proton + Nicotinamide adenine dinucleotide - reduced | cytosol | 1.2.1.3 | WP_002477933.1 or WP_002460439.1 or HMPREF9308_RS08085 or HMPREF9308_RS00250 or WP_002478953.1 | -
Acyl-CoA hydrolase | Acyl coenzyme A + Water <=> R total + Coenzyme A + 2 proton | cytosol | - | HMPREF9308_RS00475 | -
acetoin dehydrogenase | (R)-Acetoin + Nicotinamide adenine dinucleotide => Diacetyl + proton + Nicotinamide adenine dinucleotide - reduced | cytosol | 1.1.1.5 | HMPREF9308_RS01170 | -
(R)-Acetoin racemase | (R)-Acetoin <=> (S)-Acetoin | cytosol | - | WP_002478306.1 or HMPREF9308_RS03555 | -
(S)-alpha-hydroxyglutarate dehydrogenase | Nicotinamide adenine dinucleotide + (S)-2-Hydroxyglutarate <=> 2-Oxoglutarate + proton + Nicotinamide adenine dinucleotide - reduced | cytosol | - | WP_002478031.1 | -
2-Oxogluterate synthase | Carbon dioxide + Nicotinamide adenine dinucleotide - reduced + Succinyl-CoA => 2-Oxoglutarate + Coenzyme A + Nicotinamide adenine dinucleotide | cytosol | 1.2.4.2, 1.8.1.4, 2.3.1.61 | HMPREF9308_RS02695 or HMPREF9308_RS02690 | -
alcohol dehydrogenase (glycerol) | D-Glyceraldehyde + proton + Nicotinamide adenine dinucleotide - reduced <=> Glycerol + Nicotinamide adenine dinucleotide | cytosol | 1.1.1.1 | WP_002478604.1 or WP_002478916.1 or HMPREF9308_RS11610 | -
Dihydroxyacetone phosphotransferase | glycerone + Phosphoenolpyruvate => Dihydroxyacetone phosphate + Pyruvate | cytosol | 2.7.1.121 | HMPREF9308_RS11350 or HMPREF9308_RS11350 | -
2-aceto-2-hydroxybutanoate synthase | 2-Oxobutanoate + proton + Pyruvate => (S)-2-Aceto-2-hydroxybutanoate + Carbon dioxide | cytosol | 2.2.1.6 | WP_002478566.1 or AL499_RS11330 [WP_002461439.1] | -
D-Lactate Dehydrogenase | D-lactate + Nicotinamide adenine dinucleotide <=> proton + Nicotinamide adenine dinucleotide - reduced + Pyruvate | cytosol | 1.1.1.28 | (HMPREF9308_RS05795 or HMPREF9308_RS05545) or (HMPREF9308_RS05545 or HMPREF9308_RS05795) | -
pyruvate formate lyase | Coenzyme A + Pyruvate => Acetyl-CoA + Formate | cytosol | 2.3.1.54 | HMPREF9308_RS09005 or HMPREF9308_RS09000 | -
acetaldehyde dehydrogenase (acetylating) | Acetaldehyde + Coenzyme A + Nicotinamide adenine dinucleotide <=> Acetyl-CoA + proton + Nicotinamide adenine dinucleotide - reduced | cytosol | 1.2.1.10 | - | -
Acetyl-CoA:carbon-dioxide ligase (ADP-forming) | Acetyl-CoA + Carboxybiotin-carboxyl-carrier protein => Holocarboxylase (biotin covalent bound to Lys residue of apoC) + Malonyl-CoA | cytosol | 6.4.1.2 | HMPREF9308_RS01340 and HMPREF9308_RS01345 | -
phosphotransacetylase | Acetyl-CoA + hydrogenphosphate <=> Acetyl phosphate + Coenzyme A | cytosol | 2.3.1.8 | HMPREF9308_RS11675 or pta [WP_002459883.1] | -
acetate kinase | Acetate + ATP <=> Acetyl phosphate + ADP | cytosol | 2.7.2.1 | AL499_RS00470 [WP_002458863.1] or HMPREF9308_RS01290 | -
acylphosphatase (2) | Acetyl phosphate + Water => Acetate + proton + hydrogenphosphate | cytosol | 3.6.1.7 | HMPREF9308_RS02650 | -
pyruvate oxidase | Water + Pyruvate + Ubiquinone-8 => Acetate + Carbon dioxide + Ubiquinol-8 | cytosol | 1.2.2.2 | HMPREF9308_RS05680 or HMPREF9308_RS05680 | -
pyruvate decarboxylase | proton + Pyruvate => Acetaldehyde + Carbon dioxide | cytosol | 4.1.1.1 | (WP_002460779.1 or HMPREF9308_RS08845) or (HMPREF9308_RS08845 or WP_002460779.1) | -
pyruvate oxidase | proton + O2 + hydrogenphosphate + Pyruvate => Acetyl phosphate + Carbon dioxide + Hydrogen peroxide | cytosol | 1.2.3.3 | WP_002478603.1 | -
Hydroxyacylglutathione Hydrolase | Water + (R)-S-lactoylglutathionate(1-) => Reduced glutathione + proton + D-lactate | cytosol | 3.1.2.6 | AL499_RS01205 [WP_002459013.1] or HMPREF9308_RS02020 | -
D-Lactate dehydrogenase irreversible | 2 Ferricytochrome c + D-lactate => 2 Ferrocytochrome C + 2 proton + Pyruvate | cytosol | 1.1.2.4, 1.1.2.5 | HMPREF9308_RS05545 or HMPREF9308_RS05795 | -
D-lactate dehydrogenase | D-lactate + Ubiquinone-8 => Pyruvate + Ubiquinol-8 | cytosol | 1.1.2.4 | HMPREF9308_RS05795 or HMPREF9308_RS05545 | -
Lactaldehyde Dehydrogenase | Water + (S)-lactaldehyde + Nicotinamide adenine dinucleotide => 2 proton + L-lactate + Nicotinamide adenine dinucleotide - reduced | cytosol | 1.2.1.22 | HMPREF9308_RS05810 | -
S lactate acetaldehyde lyase formate forming | L-lactate => Acetaldehyde + Formate | cytosol | - | HMPREF9308_RS08000 | -
L-Lactate dehydrogenase, irreversible | 2 Ferricytochrome c + L-lactate => 2 Ferrocytochrome C + 2 proton + Pyruvate | cytosol | - | HMPREF9308_RS09460 or AL499_RS07075 [WP_002460942.1] or WP_002478606.1 or HMPREF9308_RS05700 | -
L-Lactate dehydrogenase (ubiquinone) | L-lactate + Ubiquinone-8 => Pyruvate + Ubiquinol-8 | cytosol | 1.1.2.3 | HMPREF9308_RS09460 or HMPREF9308_RS05700 or WP_002478606.1 or AL499_RS07075 [WP_002460942.1] | -
L-Lactate dehydrogenase (menaquinone) | L-lactate + Menaquinone 8 => Menaquinol 8 + Pyruvate | cytosol | 1.1.2.3 | HMPREF9308_RS09460 or HMPREF9308_RS05700 or WP_002478606.1 or AL499_RS07075 [WP_002460942.1] | -
Malic Enzyme (NADP) | L-malate + Nicotinamide adenine dinucleotide phosphate => Carbon dioxide + Nicotinamide adenine dinucleotide phosphate - reduced + Pyruvate | cytosol | 1.1.1.40 | HMPREF9308_RS01335 | -

Genes: WP_002477933.1, WP_002460439.1, HMPREF9308_RS08085, HMPREF9308_RS00250, WP_002478953.1, HMPREF9308_RS01340, HMPREF9308_RS01345, WP_002478566.1, AL499_RS11330, AL499_RS00470, HMPREF9308_RS01290, HMPREF9308_RS00475, HMPREF9308_RS01170, WP_002478306.1, HMPREF9308_RS03555, HMPREF9308_RS02650, WP_002478031.1, HMPREF9308_RS02695, HMPREF9308_RS02690, WP_002478604.1, WP_002478916.1, HMPREF9308_RS11610, HMPREF9308_RS11350, HMPREF9308_RS05545, HMPREF9308_RS05795, AL499_RS01205, HMPREF9308_RS02020, HMPREF9308_RS08000, HMPREF9308_RS05810, HMPREF9308_RS09460, AL499_RS07075, WP_002478606.1, HMPREF9308_RS05700, HMPREF9308_RS01335, HMPREF9308_RS09005, HMPREF9308_RS09000, HMPREF9308_RS05680, HMPREF9308_RS11675, pta, WP_002460779.1, HMPREF9308_RS08845, WP_002478603.1